Lipoic acid metabolism - Synechocystis sp. PCC 6803
KEGG pathway syn00785
Organism: Synechocystis sp. PCC 6803 (Prokaryotes > Bacteria > Cyanobacteriota > Synechocystis)
Genes are placed on KEGG's reference pathway by orthology. The organism may not use every step.
Class: Metabolism > Metabolism of cofactors and vitamins

Pyruvate oxidation, pyruvate => acetyl-CoA (module M00307, complete in this genome):
(1) Pyruvate + Thiamin diphosphate => 2-(alpha-Hydroxyethyl)thiamine diphosphate. Pyruvate + Thiamin diphosphate <=> 2-(alpha-Hydroxyethyl)thiamine diphosphate + CO2 (R00014, EC 1.2.4.1). Catalysed by pyruvate dehydrogenase E1 component subunit alpha: slr1934; pyruvate dehydrogenase E1 component subunit beta: pdhB (sll1721).
(2) 2-(alpha-Hydroxyethyl)thiamine diphosphate + Enzyme N6-(lipoyl)lysine <=> [Dihydrolipoyllysine-residue acetyltransferase] S-acetyldihydrolipoyllysine + Thiamin diphosphate (R03270, EC 1.2.4.1). Catalysed by pyruvate dehydrogenase E1 component subunit alpha: slr1934; pyruvate dehydrogenase E1 component subunit beta: pdhB.
(3) [Dihydrolipoyllysine-residue acetyltransferase] S-acetyldihydrolipoyllysine => Acetyl-CoA + Enzyme N6-(dihydrolipoyl)lysine. Acetyl-CoA + Enzyme N6-(dihydrolipoyl)lysine <=> CoA + [Dihydrolipoyllysine-residue acetyltransferase] S-acetyldihydrolipoyllysine (R02569, EC 2.3.1.12). Catalysed by pyruvate dehydrogenase E2 component (dihydrolipoyllysine-residue acetyltransferase): odhB (sll1841).
  Alternative to steps 1-3: Pyruvate => Acetyl-CoA. Pyruvate + CoA + NAD+ <=> Acetyl-CoA + CO2 + NADH + H+ (R00209, EC 1.2.1.104). Catalysed by pyruvate dehydrogenase E1 component subunit alpha: slr1934; pyruvate dehydrogenase E1 component subunit beta: pdhB; dihydrolipoyl dehydrogenase: phdD (slr1096); pyruvate dehydrogenase E2 component (dihydrolipoyllysine-residue acetyltransferase): odhB. Alternatively: 2 Reduced ferredoxin + Acetyl-CoA + CO2 + 2 H+ <=> 2 Oxidized ferredoxin + Pyruvate + CoA (R01196, EC 1.2.7.1). Catalysed by pyruvate-ferredoxin/flavodoxin oxidoreductase: nifJ (sll0741). Alternatively: Pyruvate + CoA + Oxidized flavodoxin <=> Acetyl-CoA + CO2 + Reduced flavodoxin (R10866, EC 1.2.8.1). Catalysed by pyruvate-ferredoxin/flavodoxin oxidoreductase: nifJ.
(4) Enzyme N6-(dihydrolipoyl)lysine <=> Enzyme N6-(lipoyl)lysine. Enzyme N6-(dihydrolipoyl)lysine + NAD+ <=> Enzyme N6-(lipoyl)lysine + NADH + H+ (R07618, EC 1.8.1.4). Catalysed by dihydrolipoyl dehydrogenase: phdD.

Lipoic acid biosynthesis, plants and bacteria, octanoyl-ACP => dihydrolipoyl-E2/H (module M00881, complete in this genome):
(1) Octanoyl-[acp] => [Lipoyl-carrier protein E2]-N6-octanoyl-L-lysine. Octanoyl-[acp] + Lipoyl-carrier protein E2 <=> [Lipoyl-carrier protein E2]-N6-octanoyl-L-lysine + Acyl-carrier protein (R12427, EC 2.3.1.181). Catalysed by lipoyl(octanoyl) transferase: lipB (slr0994).
(2) [Lipoyl-carrier protein E2]-N6-octanoyl-L-lysine => Enzyme N6-(dihydrolipoyl)lysine. [Lipoyl-carrier protein E2]-N6-octanoyl-L-lysine + [Fe-S] cluster scaffold protein carrying a [4Fe-4S]2+ cluster + 2 S-Adenosyl-L-methionine + 2 Reduced [2Fe-2S] ferredoxin + 8 H+ <=> Enzyme N6-(dihydrolipoyl)lysine + [Fe-S] cluster scaffold protein + 2 Hydrogen sulfide + 4 Fe2+ + 2 L-Methionine + 2 5'-Deoxyadenosine + 2 Oxidized [2Fe-2S] ferredoxin (R12423, EC 2.8.1.8). Catalysed by lipoyl synthase: lipA (sll0868), lipA (slr1598).
(3) From the substrate of step 1: Octanoyl-[acp] => [Glycine cleavage system H]-N6-octanoyl-L-lysine. Octanoyl-[acp] + Glycine cleavage system H <=> [Glycine cleavage system H]-N6-octanoyl-L-lysine + Acyl-carrier protein (R12428, EC 2.3.1.181). Catalysed by lipoyl(octanoyl) transferase: lipB.
(4) [Glycine cleavage system H]-N6-octanoyl-L-lysine => Dihydrolipoylprotein. [Glycine cleavage system H]-N6-octanoyl-L-lysine + [Fe-S] cluster scaffold protein carrying a [4Fe-4S]2+ cluster + 2 S-Adenosyl-L-methionine + 2 Reduced [2Fe-2S] ferredoxin + 8 H+ <=> Dihydrolipoylprotein + [Fe-S] cluster scaffold protein + 2 Hydrogen sulfide + 4 Fe2+ + 2 L-Methionine + 2 5'-Deoxyadenosine + 2 Oxidized [2Fe-2S] ferredoxin (R12424, EC 2.8.1.8). Catalysed by lipoyl synthase: lipA.

Glycine cleavage system (module M00621, complete in this genome):
(1) Glycine + Lipoylprotein <=> [Protein]-S8-aminomethyldihydrolipoyllysine + CO2 (R03425, EC 1.4.4.2). Catalysed by glycine cleavage system P protein (glycine dehydrogenase): gcvP (slr0293).
(2) [Protein]-S8-aminomethyldihydrolipoyllysine + Tetrahydrofolate <=> Dihydrolipoylprotein + 5,10-Methylenetetrahydrofolate + Ammonia (R04125, EC 2.1.2.10). Catalysed by glycine cleavage system T protein (aminomethyltransferase): gcvT (sll0171).
(3) Dihydrolipoylprotein <=> Lipoylprotein. Dihydrolipoylprotein + NAD+ <=> Lipoylprotein + NADH + H+ (R03815, EC 1.8.1.4). Catalysed by dihydrolipoyl dehydrogenase: phdD.
(4) From the substrate of step 2: Glycine + Tetrahydrofolate => Ammonia + 5,10-Methylenetetrahydrofolate. Glycine + Tetrahydrofolate + NAD+ <=> 5,10-Methylenetetrahydrofolate + Ammonia + CO2 + NADH + H+ (R01221, EC 1.4.1.27). Catalysed by glycine cleavage system P protein (glycine dehydrogenase): gcvP; dihydrolipoyl dehydrogenase: phdD; glycine cleavage system T protein (aminomethyltransferase): gcvT; glycine cleavage system H protein: gcvH (slr0879).

Further reactions:
  (R)-Lipoate => Lipoyl-AMP. ATP + (R)-Lipoate <=> Diphosphate + Lipoyl-AMP (R07770, EC 6.3.1.20). Catalysed by lipoate---protein ligase: sll0809.
  Octanoic acid => [Lipoyl-carrier protein E2]-N6-octanoyl-L-lysine. ATP + Octanoic acid + Lipoyl-carrier protein E2 <=> [Lipoyl-carrier protein E2]-N6-octanoyl-L-lysine + AMP + Diphosphate (R12429, EC 6.3.1.20). Catalysed by lipoate---protein ligase: sll0809.
  (R)-Lipoate => Lipoylprotein. ATP + (R)-Lipoate + Glycine cleavage system H <=> Lipoylprotein + AMP + Diphosphate (R12433, EC 6.3.1.20). Catalysed by lipoate---protein ligase: sll0809.
  Dihydrolipoate => Dihydrolipoyl-AMP. ATP + Dihydrolipoate <=> Dihydrolipoyl-AMP + Diphosphate (R12434). Catalysed by lipoate---protein ligase: sll0809.
  (R)-Lipoate => Enzyme N6-(lipoyl)lysine. ATP + (R)-Lipoate + Lipoyl-carrier protein E2 <=> Enzyme N6-(lipoyl)lysine + AMP + Diphosphate (R12449, EC 6.3.1.20). Catalysed by lipoate---protein ligase: sll0809.

Modules complete in this genome:
  Glycine cleavage system (M00621)
  Pyruvate oxidation, pyruvate => acetyl-CoA (M00307)
  Lipoic acid biosynthesis, plants and bacteria, octanoyl-ACP => dihydrolipoyl-E2/H (M00881)
